A KEGG organism pathway
Organism: Ischnura elegans (blue-tailed damselfly) (Eukaryotes > Animals > Insects > other Insecta)
The steps and any description are KEGG's general ones. This genome's genes are matched to them by orthology.

## Reaction sequence 1
1) Palmitoyl-CoA => 3-Dehydrosphinganine. Palmitoyl-CoA + L-Serine <=> 3-Dehydrosphinganine + CoA + CO2 (R01281, EC 2.3.1.50). Catalysed by serine palmitoyltransferase: lace (124157710), Spt-I (124170820).
2) 3-Dehydrosphinganine => Sphinganine. Sphinganine + NADP+ <=> 3-Dehydrosphinganine + NADPH + H+ (R02978, EC 1.1.1.102). Catalysed by 3-dehydrosphinganine reductase: Kdsr (124166702).
3) Sphinganine => Dihydroceramide. Acyl-CoA + Sphinganine <=> CoA + Dihydroceramide (R06517, EC 2.3.1.291). Catalysed by sphingoid base N-palmitoyltransferase: schlank (124157686).
4) Dihydroceramide => N-Acylsphingosine. Dihydroceramide + 2 Ferrocytochrome b5 + Oxygen + 2 H+ <=> N-Acylsphingosine + 2 Ferricytochrome b5 + 2 H2O (R06519, EC 1.14.19.17). Catalysed by sphingolipid 4-desaturase/C4-monooxygenase: ifc (124154007), 124154011.
5) N-Acylsphingosine => Sphingosine. N-Acylsphingosine + H2O <=> Fatty acid + Sphingosine (R01494, EC 3.5.1.23). Catalysed by alkaline ceramidase: bwa (124168767); acid ceramidase: LOC124163084 (124163084); neutral ceramidase: CDase (124170666).

## Reaction sequence 2
1) Sphingosine => Sphingosine 1-phosphate. Sphingosine + ATP <=> Sphingosine 1-phosphate + ADP (R01926, EC 2.7.1.91). Catalysed by sphingosine kinase: LOC124165884 (124165884).
2) Sphingosine 1-phosphate => Ethanolamine phosphate. Sphingosine 1-phosphate <=> Ethanolamine phosphate + Hexadecenal (R06516, EC 4.1.2.27). Catalysed by sphinganine-1-phosphate aldolase: Sply (124160687).

## Further reactions
  N-Acylsphingosine => Glucosylceramide. UDP-glucose + N-Acylsphingosine <=> UDP + Glucosylceramide (R01497, EC 2.4.1.80). Catalysed by ceramide glucosyltransferase: GlcT (124170806).
  Dihydroceramide => Sphinganine. Dihydroceramide + H2O <=> Fatty acid + Sphinganine (R06518, EC 3.5.1.23). Catalysed by acid ceramidase: LOC124163084; neutral ceramidase: CDase.
  Sphinganine => Sphinganine 1-phosphate. ATP + Sphinganine <=> ADP + Sphinganine 1-phosphate (R02976, EC 2.7.1.91). Catalysed by sphingosine kinase: LOC124165884.
  Sphinganine 1-phosphate => Ethanolamine phosphate. Sphinganine 1-phosphate <=> Ethanolamine phosphate + Hexadecanal (R02464, EC 4.1.2.27). Catalysed by sphinganine-1-phosphate aldolase: Sply.
  Sphinganine 1-phosphate => Sphinganine. Sphinganine 1-phosphate + H2O <=> Sphinganine + Orthophosphate (R06520, EC 3.1.3.4). Catalysed by phospholipid phosphatase: LOC124157357 (124157357), LOC124157359 (124157359), LOC124157792 (124157792); sphingosine-1-phosphate phosphatase 1: 124158036, 124163045.
  Phytoceramide => Phytosphingosine. Phytoceramide + H2O <=> Fatty acid + Phytosphingosine (R06528, EC 3.5.1.23). Catalysed by acid ceramidase: LOC124163084; neutral ceramidase: CDase.
  N-Acylsphingosine => Ceramide 1-phosphate. ATP + N-Acylsphingosine <=> ADP + Ceramide 1-phosphate (R01495, EC 2.7.1.138). Catalysed by ceramide kinase: Cerk (124170510).
  Ceramide 1-phosphate => N-Acylsphingosine. Ceramide 1-phosphate + H2O <=> N-Acylsphingosine + Orthophosphate (R06522, EC 3.1.3.4). Catalysed by phospholipid phosphatase: LOC124157357, LOC124157359, LOC124157792; sphingosine-1-phosphate phosphatase 1: 124158036, 124163045.
  N-Acylsphingosine => Ceramide phosphoethanolamine. CDP-ethanolamine + N-Acylsphingosine <=> CMP + Ceramide phosphoethanolamine (R01503, EC 2.7.8.48). Catalysed by ceramide phosphoethanolamine synthase: LOC124158055 (124158055), LOC124170790 (124170790).
  Sphingomyelin => N-Acylsphingosine. Sphingomyelin + H2O <=> N-Acylsphingosine + Choline phosphate (R02541, EC 3.1.4.12). Catalysed by sphingomyelin phosphodiesterase: LOC124163391 (124163391), LOC124153531 (124153531); sphingomyelin phosphodiesterase 2: nSMase (124162391); sphingomyelin phosphodiesterase 3: 124166840; sphingomyelin phosphodiesterase 4: 124158591.
  N-Acylsphingosine <=> Sphingomyelin. N-Acylsphingosine + Phosphatidylcholine <=> Sphingomyelin + 1,2-Diacyl-sn-glycerol (R08969, EC 2.7.8.27). Catalysed by sphingomyelin synthase / ceramide phosphoethanolamine synthase / phosphatidylethanolamine phospholipase C: LOC124160570 (124160570).
  N-Acylsphingosine => Ceramide phosphoethanolamine. Phosphatidylethanolamine + N-Acylsphingosine <=> Ceramide phosphoethanolamine + 1,2-Diacyl-sn-glycerol (R13541, EC 2.7.8.48). Catalysed by sphingomyelin synthase / ceramide phosphoethanolamine synthase / phosphatidylethanolamine phospholipase C: LOC124160570.
  Sphingosine => N-Acylsphingosine. Acyl-CoA + Sphingosine <=> CoA + N-Acylsphingosine (R01496, EC 2.3.1.291). Catalysed by sphingoid base N-palmitoyltransferase: schlank.
  Glucosylceramide => N-Acylsphingosine. Glucosylceramide + H2O <=> D-Glucose + N-Acylsphingosine (R01498, EC 3.2.1.45). Catalysed by glucosylceramidase: 124165206, 124168993; non-lysosomal glucosylceramidase: LOC124169014 (124169014).
  Lactosylceramide => Glucosylceramide. Lactosylceramide + H2O <=> Glucosylceramide + D-Galactose (R03355, EC 3.2.1.23). Catalysed by beta-galactosidase: Ect3 (124157216).
  Gangliotriaosylceramide-II3 sulfate => Lactosylceramide sulfate. Gangliotriaosylceramide-II3 sulfate + H2O <=> Lactosylceramide sulfate + N-Acetyl-D-galactosamine (R12963, EC 3.2.1.52). Catalysed by hexosaminidase: 124165299, Hexo1 (124163581), 124163835.
  Sphingosine 1-phosphate => Sphingosine. Sphingosine 1-phosphate + H2O <=> Sphingosine + Orthophosphate (R06521, EC 3.1.3.4). Catalysed by phospholipid phosphatase: LOC124157357, LOC124157359, LOC124157792; sphingosine-1-phosphate phosphatase 1: 124158036, 124163045.
  Globoside => alpha-D-Galactosyl-(1->4)-beta-D-galactosyl-(1->4)-beta-D-glucosyl-(1<->1)-ceramide. alpha-D-Galactosyl-(1->4)-beta-D-galactosyl-(1->4)-beta-D-glucosyl-(1<->1)-ceramide + N-Acetyl-D-galactosamine <=> Globoside + H2O (R04184, EC 3.2.1.52). Catalysed by hexosaminidase: 124165299, Hexo1, 124163835.
  D-Galactosyl-N-acetyl-D-galactosaminyl-(N-acetylneuraminyl)-D-galactosyl-D-glucosylceramide => N-Acetyl-D-galactosaminyl-(N-acetylneuraminyl)-D-galactosyl-D-glucosylceramide. D-Galactosyl-N-acetyl-D-galactosaminyl-(N-acetylneuraminyl)-D-galactosyl-D-glucosylceramide + H2O <=> N-Acetyl-D-galactosaminyl-(N-acetylneuraminyl)-D-galactosyl-D-glucosylceramide + D-Galactose (R04633, EC 3.2.1.23). Catalysed by beta-galactosidase: Ect3.
  N-Acetyl-D-galactosaminyl-(N-acetylneuraminyl)-D-galactosyl-D-glucosylceramide => GM3. N-Acetyl-D-galactosaminyl-(N-acetylneuraminyl)-D-galactosyl-D-glucosylceramide + H2O <=> GM3 + N-Acetyl-D-galactosamine (R04586, EC 3.2.1.52). Catalysed by hexosaminidase: 124165299, Hexo1, 124163835.
  GA1 => GA2. GA1 + H2O <=> GA2 + D-Galactose (R05112, EC 3.2.1.23). Catalysed by beta-galactosidase: Ect3.
  GA2 => Lactosylceramide. GA2 + H2O <=> Lactosylceramide + N-Acetyl-D-galactosamine (R03492, EC 3.2.1.52). Catalysed by hexosaminidase: 124165299, Hexo1, 124163835.
  D-Glucosylsphingosine => Sphingosine. D-Glucosylsphingosine + H2O <=> D-Glucose + Sphingosine (R13178, EC 3.2.1.45). Catalysed by glucosylceramidase: 124165206, 124168993; non-lysosomal glucosylceramidase: LOC124169014.

## Other genes on the map
  LOC124162404 (124162404): ganglioside GM2 activator-like [K12383]
  LOC124162417 (124162417): ganglioside GM2 activator-like [K12383]
  Sap-r (124160199): prosaposin [K12382]

Name of this pathway: Sphingolipid metabolism - Ischnura elegans (blue-tailed damselfly)
KEGG pathway iel00600
Class: Metabolism > Lipid metabolism

## Modules complete in this genome
  Sphingosine biosynthesis (M00099)
  Sphingosine degradation (M00100)
  Ceramide biosynthesis (M00094)
